# Steroid degradation - Novosphingobium sp. PP1Y
KEGG pathway npp00984
Organism: Novosphingobium sp. PP1Y (Prokaryotes > Bacteria > Alphaproteobacteria > Novosphingobium)
The steps and any description are KEGG's general ones. This genome's genes are matched to them by orthology.
Class: Metabolism > Xenobiotics biodegradation and metabolism

Reactions
- Androstenedione => Androsta-1,4-diene-3,17-dione. Androstenedione + Acceptor <=> Androsta-1,4-diene-3,17-dione + Reduced acceptor (R09884, EC 1.3.99.4). Catalysed by 3-oxosteroid 1-dehydrogenase: PP1Y_AT32705, PP1Y_Mpl3421.
- Androsta-1,4-diene-3,17-dione => 9alpha-Hydroxyandrosta-1,4-diene-3,17-dione. Androsta-1,4-diene-3,17-dione + 2 Reduced ferredoxin + 2 H+ + Oxygen <=> 9alpha-Hydroxyandrosta-1,4-diene-3,17-dione + 2 Oxidized ferredoxin + H2O (R09860, EC 1.14.15.30). Catalysed by 3-ketosteroid 9alpha-monooxygenase subunit A: PP1Y_Mpl3383.
- 3-Hydroxy-9,10-secoandrosta-1,3,5(10)-triene-9,17-dione => 3,4-Dihydroxy-9,10-secoandrosta-1,3,5(10)-triene-9,17-dione. 3-Hydroxy-9,10-secoandrosta-1,3,5(10)-triene-9,17-dione + Reduced FMN + Oxygen <=> 3,4-Dihydroxy-9,10-secoandrosta-1,3,5(10)-triene-9,17-dione + FMN + H2O (R09819, EC 1.14.14.12). Catalysed by 3-hydroxy-9,10-secoandrosta-1,3,5(10)-triene-9,17-dione monooxygenase: PP1Y_Mpl3084; 3-hydroxy-9,10-secoandrosta-1,3,5(10)-triene-9,17-dione monooxygenase reductase component: PP1Y_AT20282.
- 3,4-Dihydroxy-9,10-secoandrosta-1,3,5(10)-triene-9,17-dione => 3-Hydroxy-5,9,17-trioxo-4,5:9,10-disecoandrosta-1(10),2-dien-4-oate. 3,4-Dihydroxy-9,10-secoandrosta-1,3,5(10)-triene-9,17-dione + Oxygen <=> 3-Hydroxy-5,9,17-trioxo-4,5:9,10-disecoandrosta-1(10),2-dien-4-oate (R04597, EC 1.13.11.25). Catalysed by 3,4-dihydroxy-9,10-secoandrosta-1,3,5(10)-triene-9,17-dione 4,5-dioxygenase: PP1Y_Mpl3065.
- 3-Hydroxy-5,9,17-trioxo-4,5:9,10-disecoandrosta-1(10),2-dien-4-oate => 3-[(3aS,4S,7aS)-7a-Methyl-1,5-dioxo-octahydro-1H-inden-4-yl]propanoate. 3-Hydroxy-5,9,17-trioxo-4,5:9,10-disecoandrosta-1(10),2-dien-4-oate + H2O <=> 3-[(3aS,4S,7aS)-7a-Methyl-1,5-dioxo-octahydro-1H-inden-4-yl]propanoate + (2Z,4Z)-2-Hydroxyhexa-2,4-dienoate (R09883, EC 3.7.1.17). Catalysed by 4,5:9,10-diseco-3-hydroxy-5,9,17-trioxoandrosta-1(10),2-diene-4-oate hydrolase: PP1Y_Mpl3096.
- 3-[(3aS,4S,7aS)-7a-Methyl-1,5-dioxo-octahydro-1H-inden-4-yl]propanoate => 3-[(3aS,4S,7aS)-7a-Methyl-1,5-dioxo-octahydro-1H-inden-4-yl]propanoyl-CoA. ATP + 3-[(3aS,4S,7aS)-7a-Methyl-1,5-dioxo-octahydro-1H-inden-4-yl]propanoate + CoA <=> AMP + Diphosphate + 3-[(3aS,4S,7aS)-7a-Methyl-1,5-dioxo-octahydro-1H-inden-4-yl]propanoyl-CoA (R10769, EC 6.2.1.41). Catalysed by HIP---CoA ligase: PP1Y_Mpl2929.
- 3-[(3aS,4S,7aS)-7a-Methyl-1,5-dioxo-octahydro-1H-inden-4-yl]propanoyl-CoA <=> 3-[(3aS,4S,5R,7aS)-5-Hydroxy-7a-methyl-1-oxooctahydro-1H-inden-4-yl]propanoyl-CoA (R13475, EC 1.1.-.-). Catalysed by hydroxylacyl dehydrogenase: PP1Y_Mpl2964.
- 3-[(3aS,4S,5R,7aS)-5-Hydroxy-7a-methyl-1-oxooctahydro-1H-inden-4-yl]propanoyl-CoA => (2E)-3-[(3aS,4S,5R,7aS)-5-Hydroxy-7a-methyl-1-oxooctahydro-1H-inden-4-yl]prop-2-enoyl-CoA. 3-[(3aS,4S,5R,7aS)-5-Hydroxy-7a-methyl-1-oxooctahydro-1H-inden-4-yl]propanoyl-CoA + Acceptor <=> (2E)-3-[(3aS,4S,5R,7aS)-5-Hydroxy-7a-methyl-1-oxooctahydro-1H-inden-4-yl]prop-2-enoyl-CoA + Reduced acceptor (R13476, EC 1.3.99.-). Catalysed by 5OH-HIP-CoA dehydrogenase: PP1Y_Mpl2779, PP1Y_Mpl2969.
- 3-[(3aS,4S,5R,7aS)-5-Hydroxy-7a-methyl-1-oxooctahydro-1H-inden-4-yl]-3-hydroxypropanoyl-CoA <=> 3-[(3aS,4S,5R,7aS)-5-Hydroxy-7a-methyl-1-oxooctahydro-1H-inden-4-yl]-3-oxopropanoyl-CoA (R13478). Catalysed by 3-hydroxyl acyl-CoA dehydrogenase: PP1Y_Mpl2987.
- 3-[(3aS,4S,5R,7aS)-5-Hydroxy-7a-methyl-1-oxooctahydro-1H-inden-4-yl]-3-oxopropanoyl-CoA => Acetyl-CoA + (3aS,4S,5R,7aS)-5-Hydroxy-7a-methyl-1-oxooctahydro-1H-indene-4-carboxyl-CoA. 3-[(3aS,4S,5R,7aS)-5-Hydroxy-7a-methyl-1-oxooctahydro-1H-inden-4-yl]-3-oxopropanoyl-CoA + CoA <=> (3aS,4S,5R,7aS)-5-Hydroxy-7a-methyl-1-oxooctahydro-1H-indene-4-carboxyl-CoA + Acetyl-CoA (R13479, EC 2.3.1.16). Catalysed by acetyl-CoA acyltransferase: PP1Y_AT12778, PP1Y_AT34684, PP1Y_Mpl2944, PP1Y_Mpl2994.
- (3aS,4S,5R,7aS)-5-Hydroxy-7a-methyl-1-oxooctahydro-1H-indene-4-carboxyl-CoA <=> (7aS)-7a-Methyl-1,5-dioxo-2,3,5,6,7,7a-hexahydro-1H-indene-4-carboxyl-CoA (R13480). Catalysed by hydroxylacyl dehydrogenase: PP1Y_Mpl2964; acyl-CoA dehydrogenase: PP1Y_Mpl3030.
- (7aS)-7a-Methyl-1,5-dioxo-2,3,5,6,7,7a-hexahydro-1H-indene-4-carboxyl-CoA => (3R)-2-(2-carboxyethyl)-3-methyl-6-oxocyclohex-1-ene-1-carboxyl-CoA. (7aS)-7a-Methyl-1,5-dioxo-2,3,5,6,7,7a-hexahydro-1H-indene-4-carboxyl-CoA + H2O <=> (3R)-2-(2-carboxyethyl)-3-methyl-6-oxocyclohex-1-ene-1-carboxyl-CoA (R13481, EC 4.1.-.-). Catalysed by HIEC-CoA hydrolase: PP1Y_Mpl3023.
- (3R)-2-(2-carboxyethyl)-3-methyl-6-oxocyclohex-1-ene-1-carboxyl-CoA => 9-Carboxy-6-methyl-3,7-dioxononanoyl-CoA. (3R)-2-(2-carboxyethyl)-3-methyl-6-oxocyclohex-1-ene-1-carboxyl-CoA + H2O <=> 9-Carboxy-6-methyl-3,7-dioxononanoyl-CoA (R13482, EC 4.1.-.-). Catalysed by COCHEA-CoA hydrolase alpha subunit: PP1Y_Mpl3056; COCHEA-CoA hydrolase beta subunit: PP1Y_Mpl3047.
- 9-Carboxy-6-methyl-3,7-dioxononanoyl-CoA => Acetyl-CoA + 7-Carboxy-4-methyl-5-oxoheptanoyl-CoA. 9-Carboxy-6-methyl-3,7-dioxononanoyl-CoA + CoA <=> 7-Carboxy-4-methyl-5-oxoheptanoyl-CoA + Acetyl-CoA (R13483, EC 2.3.1.16). Catalysed by acetyl-CoA acyltransferase: PP1Y_AT12778, PP1Y_AT34684, PP1Y_Mpl2944, PP1Y_Mpl2994.
- 7-Carboxy-4-methyl-5-oxoheptanoyl-CoA => (2E)-7-Carboxy-4-methyl-5-oxohept-2-enoyl-CoA. 7-Carboxy-4-methyl-5-oxoheptanoyl-CoA + Acceptor <=> (2E)-7-Carboxy-4-methyl-5-oxohept-2-enoyl-CoA + Reduced acceptor (R13484, EC 1.3.99.-). Catalysed by acyl-CoA dehydrogenase: PP1Y_Mpl3014; acyl-CoA dehydrogenase: PP1Y_Mpl3007.
- (2E)-7-Carboxy-4-methyl-5-oxohept-2-enoyl-CoA => 7-Carboxy-3-hydroxy-4-methyl-5-oxoheptanoyl-CoA. (2E)-7-Carboxy-4-methyl-5-oxohept-2-enoyl-CoA + H2O <=> 7-Carboxy-3-hydroxy-4-methyl-5-oxoheptanoyl-CoA (R13485, EC 4.2.1.-). Catalysed by enoyl-CoA hydratase: PP1Y_Mpl3038.
- Testosterone => Androstenedione. Testosterone + NAD+ <=> Androstenedione + NADH + H+ (R01836, EC 1.1.1.51). Catalysed by 3(or 17)beta-hydroxysteroid dehydrogenase: PP1Y_AT9316, PP1Y_Mpl5490.
- Testosterone => Androstenedione. Testosterone + NADP+ <=> Androstenedione + NADPH + H+ (R01838, EC 1.1.1.51). Catalysed by 3(or 17)beta-hydroxysteroid dehydrogenase: PP1Y_AT9316, PP1Y_Mpl5490.
- 2-Hydroxy-cis-hex-2,4-dienoate => 4-Hydroxy-2-oxohexanoic acid. 2-Hydroxy-cis-hex-2,4-dienoate + H2O <=> 4-Hydroxy-2-oxohexanoic acid (R05864, EC 4.2.1.132). Catalysed by 2-oxopent-4-enoate/cis-2-oxohex-4-enoate hydratase: PP1Y_AT32745, PP1Y_Mpl3103.
- 4-Hydroxy-2-oxohexanoic acid => Pyruvate + Propanal. Propanal + Pyruvate <=> 4-Hydroxy-2-oxohexanoic acid (R05298, EC 4.1.3.43). Catalysed by 4-hydroxy-2-oxovalerate/4-hydroxy-2-oxohexanoate aldolase: PP1Y_AT32722.
- Propanal <=> Propanoyl-CoA. Propanal + NAD+ + CoA <=> Propanoyl-CoA + NADH + H+ (R09097, EC 1.2.1.87). Catalysed by acetaldehyde/propanal dehydrogenase: PP1Y_AT32733.
- Epiandrosterone => 5alpha-Androstane-3,17-dione. Epiandrosterone + NAD+ <=> 5alpha-Androstane-3,17-dione + NADH + H+ (R09956, EC 1.1.1.51). Catalysed by 3(or 17)beta-hydroxysteroid dehydrogenase: PP1Y_AT9316, PP1Y_Mpl5490.
- 5alpha-Androstane-3,17-dione => Androstenedione. 5alpha-Androstane-3,17-dione + Acceptor <=> Androstenedione + Reduced acceptor (R01834, EC 1.3.99.5). Catalysed by 3-oxo-5alpha-steroid 4-dehydrogenase: PP1Y_Mpl3259.
- Dehydroepiandrosterone => 5-Androstene-3,17-dione. Dehydroepiandrosterone + NAD+ <=> 5-Androstene-3,17-dione + NADH + H+ (R09957, EC 1.1.1.51). Catalysed by 3(or 17)beta-hydroxysteroid dehydrogenase: PP1Y_AT9316, PP1Y_Mpl5490.
- 5-Androstene-3,17-dione <=> Androstenedione (R09955, EC 5.3.3.1). Catalysed by steroid Delta-isomerase: PP1Y_Mpl2956.
- 3,24-Dioxocholest-4-en-26-oyl-CoA => Propanoyl-CoA + 3-Oxochol-4-en-24-oyl-CoA. 3,24-Dioxocholest-4-en-26-oyl-CoA + CoA <=> 3-Oxochol-4-en-24-oyl-CoA + Propanoyl-CoA (R13467, EC 2.3.1.16). Catalysed by acetyl-CoA acyltransferase: PP1Y_AT12778, PP1Y_AT34684, PP1Y_Mpl2944, PP1Y_Mpl2994.
- 3,22-Dioxochol-4-en-24-oyl-CoA => Acetyl-CoA + 3-Oxopregnene-20-carboxyl-CoA. 3,22-Dioxochol-4-en-24-oyl-CoA + CoA <=> 3-Oxopregnene-20-carboxyl-CoA + Acetyl-CoA (R13471, EC 2.3.1.16). Catalysed by acetyl-CoA acyltransferase: PP1Y_AT12778, PP1Y_AT34684, PP1Y_Mpl2944, PP1Y_Mpl2994.
